EMBL GEMs Photobacterium jeanii R 40508: Pentose phosphate pathway
Organism: Photobacterium jeanii R 40508
6 reactions and 7 genes.
The model file names no subsystems; reactions are grouped by the subsystem or pathway that their identifiers have in BiGG, VMH, KEGG or MetaCyc, so a group may be only a fragment of its pathway.

- 2-Dehydro-3-deoxy-D-gluconate 6-phosphate -> Glyceraldehyde 3-phosphate + Pyruvate in the cytosol. 2-dehydro-3-deoxy-phosphogluconate aldolase (EC 4.1.2.55), encoded by WP_068332286.1 or WP_068333494.1.
- Glyceraldehyde 3-phosphate + Sedoheptulose 7-phosphate <-> D-Erythrose 4-phosphate + D-Fructose 6-phosphate in the cytosol. Transaldolase (EC 2.2.1.2), encoded by WP_068333995.1.
- Sedoheptulose 1,7-bisphosphate <-> Dihydroxyacetone phosphate + D-Erythrose 4-phosphate in the cytosol. Sedoheptulose 1,7-bisphosphate D-glyceraldehyde-3-phosphate-lyase (EC 4.1.2.13), encoded by WP_068334250.1.
- ATP + Sedoheptulose 7-phosphate -> ADP + H+ + Sedoheptulose 1,7-bisphosphate in the cytosol. Phosphofructokinase (s7p) (EC 2.7.1.11), encoded by WP_068330529.1.
- Alpha-D-Ribose 5-phosphate <-> D-Ribulose 5-phosphate in the cytosol. Ribose-5-phosphate isomerase (EC 5.3.1.6), encoded by WP_068334275.1.
- D-Ribulose 5-phosphate <-> D-Xylulose 5-phosphate in the cytosol. Ribulose 5-phosphate 3-epimerase (EC 5.1.3.1), encoded by WP_068330570.1.